Path2Models BMID000000141315: Citrate cycle (TCA cycle)
Organism: Trichomonas vaginalis G3
14 reactions and 18 genes.
The model assigns no subsystems; reactions are grouped by the KEGG pathway of their KEGG reaction, so a group may be only a fragment of its pathway. Arrows are two-way because the pipeline did not curate directions.

1. enzyme N6-(dihydrolipoyl)lysine:NAD+ oxidoreductase, EC 1.8.1.4
   H(+) + NADH(2-) + Enzyme N6-(lipoyl)lysine <-> dihydrolipoylprotein + NAD(+)  (intracellular)
   Genes: TVAG_272760

2. succinyl-CoA:enzyme N6-(dihydrolipoyl)lysine S-succinyltransferase, EC 2.3.1.61
   dihydrolipoylprotein + succinyl-CoA(5-) <-> CoA + [Dihydrolipoyllysine-residue succinyltransferase] S-succinyldihydrolipoyllysine  (intracellular)
   Genes: TVAG_272760

3. acetyl-CoA:enzyme N6-(dihydrolipoyl)lysine S-acetyltransferase, EC 2.3.1.12
   dihydrolipoylprotein + acetyl-CoA(4-) <-> CoA + [Dihydrolipoyllysine-residue acetyltransferase] S-acetyldihydrolipoyllysine  (intracellular)
   Genes: TVAG_272760

4. R03270, EC 1.2.4.1
   H(+) + [Dihydrolipoyllysine-residue acetyltransferase] S-acetyldihydrolipoyllysine + Thiamine diphosphate <-> 2-Hydroxyethyl-ThPP + Enzyme N6-(lipoyl)lysine  (intracellular)
   Genes: TVAG_272760

5. pyruvate:thiamin diphosphate acetaldehydetransferase (decarboxylating), EC 1.2.4.1, 2.2.1.6, 4.1.1.1
   H(+) + H(+) + pyruvate + Thiamine diphosphate <-> CO(2) + 2-Hydroxyethyl-ThPP  (intracellular)
   Genes: TVAG_272760

6. GTP:oxaloacetate carboxy-lyase (adding GTP;phosphoenolpyruvate-forming), EC 4.1.1.32
   H(+) + oxaloacetate + GTP <-> CO(2) + GDP(2-) + phosphoenolpyruvate  (intracellular)
   Genes: TVAG_139300 or TVAG_213710 or TVAG_310250 or TVAG_479540

7. ITP:oxaloacetate carboxy-lyase (adding ITP; phosphoenolpyruvate-forming), EC 4.1.1.32, 4.1.1.49
   H(+) + CO(2) + phosphoenolpyruvate + IDP <-> ITP(3-) + oxaloacetate  (intracellular)
   Genes: TVAG_139300 or TVAG_213710 or TVAG_310250 or TVAG_479540

8. Succinate:CoA ligase (IDP-forming), EC 6.2.1.4
   H(+) + phosphate + IDP + succinyl-CoA(5-) <-> CoA + succinate(2-) + ITP(3-)  (intracellular)
   Genes: TVAG_047890 or TVAG_144730 or TVAG_165340 or TVAG_183500 or TVAG_259190 or TVAG_318670

9. Succinate:CoA ligase (ADP-forming), EC 6.2.1.4, 6.2.1.5
   ADP + phosphate + succinyl-CoA(5-) <-> CoA + succinate(2-) + ATP  (intracellular)
   Genes: TVAG_047890 or TVAG_144730 or TVAG_165340 or TVAG_183500 or TVAG_259190 or TVAG_318670

10. Succinate:CoA ligase (GDP-forming), EC 6.2.1.4
   H(+) + CoA + succinate(2-) + GTP <-> GDP(2-) + phosphate + succinyl-CoA(5-)  (intracellular)
   Genes: TVAG_047890 or TVAG_144730 or TVAG_165340 or TVAG_183500 or TVAG_259190 or TVAG_318670

11. 2-oxoglutarate:ferredoxin oxidoreductase (decarboxylating), EC 1.2.7.3
   2 H(+) + CO(2) + 2 reduced ferredoxin + succinyl-CoA(5-) <-> CoA + 2 oxidized ferredoxin + 2-oxoglutarate  (intracellular)
   Genes: TVAG_272760

12. pyruvate:ferredoxin 2-oxidoreductase (CoA-acetylating), EC 1.2.7.-, 1.2.7.1
   H(+) + CO(2) + reduced ferredoxin + acetyl-CoA(4-) <-> CoA + oxidized ferredoxin + pyruvate  (intracellular)
   Genes: TVAG_272760

13. (S)-malate:NAD+ oxidoreductase, EC 1.1.1.299, 1.1.1.37, 1.1.1.38
   H(+) + NADH(2-) + oxaloacetate <-> NAD(+) + (S)-malate  (intracellular)
   Genes: TVAG_171090 or TVAG_171100 or TVAG_193000 or TVAG_204360 or TVAG_354940 or TVAG_381310 or TVAG_534540

14. ATP:oxaloacetate carboxy-lyase (transphosphorylating;phosphoenolpyruvate-forming), EC 4.1.1.49
   CO(2) + ADP + phosphoenolpyruvate <-> ATP + oxaloacetate  (intracellular)
   Genes: TVAG_139300 or TVAG_213710 or TVAG_310250 or TVAG_479540